Triticum turgidum subsp. durum
==============================

Carbohydrate-active enzymes of this genome, by CAZy family (locus or protein name [GenBank protein]).
Taxonomy ID: 4567
Lineage: cellular organisms; Eukaryota; Viridiplantae; Streptophyta; Streptophytina; Embryophyta; Tracheophyta; Euphyllophyta; Spermatophyta; Magnoliopsida; Mesangiospermae; Liliopsida; Petrosaviidae; commelinids; Poales; Poaceae; BOP clade; Pooideae; Triticodae; Triticeae; Triticinae; Triticum; Triticum turgidum
Glycoside Hydrolases (GH) in 530 proteins; GlycosylTransferases (GT) in 62 proteins; Carbohydrate-Binding Modules (CBM) in 118 proteins

GH2 (12): TRITD_3Av1G269870 [VAH69356.1]; TRITD_3Av1G269870 (fragment) [VAH69354.1]; TRITD_3Bv1G264750 [VAH85439.1]; TRITD_3Av1G269870 [VAH69357.1]; TRITD_3Bv1G264750 [VAH85438.1]; TRITD_3Bv1G264750 [VAH85437.1]; TRITD_3Av1G269870 [VAH69358.1]; TRITD_3Av1G269870 [VAH69359.1]; TRITD_3Bv1G264750 [VAH85436.1]; TRITD_3Bv1G264750 [VAH85435.1]; TRITD_3Av1G269870 [VAH69360.1]; TRITD_3Bv1G264750 (fragment) [VAH85434.1]
GH10 (5): TRITD_5Bv1G217550 [VAI38099.1]; TRITD_2Bv1G018690 [VAH41125.1]; TRITD_2Av1G013800 [VAH25310.1]; TRITD_3Bv1G011840 (fragment) [VAH71576.1]; TRITD_2Av1G034620 [VAH26842.1]
GH16 (1): TRITD_5Av1G247810 [VAI25326.1]
GH28 (120): TRITD_5Bv1G128230 [VAI32499.1]; TRITD_7Bv1G026680 [VAI83966.1]; TRITD_7Bv1G026680 [VAI83967.1]; TRITD_7Bv1G026680 [VAI83965.1]; TRITD_1Bv1G065840 [VAH15324.1]; TRITD_1Av1G059380 [VAH03246.1]; TRITD_1Bv1G065840 [VAH15325.1]; TRITD_3Av1G152260 [VAH61979.1]; TRITD_1Av1G186470 [VAH08724.1]; TRITD_1Bv1G174910 [VAH20586.1]; TRITD_1Av1G059380 [VAH03245.1]; TRITD_5Bv1G225330 [VAI38639.1]; TRITD_3Bv1G131160 [VAH77604.1]; TRITD_5Av1G226330 [VAI23775.1]; TRITD_5Bv1G238500 [VAI39573.1]; TRITD_5Bv1G238500 [VAI39572.1]; TRITD_4Av1G221610 [VAH97504.1]; TRITD_4Av1G221610 [VAH97505.1]; TRITD_7Bv1G132150 [VAI88782.1]; TRITD_7Av1G175690 [VAI76681.1]; TRITD_5Bv1G225270 [VAI38637.1]; TRITD_4Av1G258660 [VAH99694.1]; TRITD_4Av1G258660 [VAH99700.1]; TRITD_4Av1G258660 [VAH99703.1]; TRITD_4Av1G258660 [VAH99698.1]; TRITD_4Av1G258660 [VAH99701.1]; TRITD_4Av1G258660 [VAH99699.1]; TRITD_4Av1G258660 [VAH99702.1]; TRITD_4Av1G258660 [VAH99697.1]; TRITD_4Av1G258660 [VAH99693.1]; TRITD_1Bv1G219150 [VAH23323.1]; TRITD_1Bv1G219150 [VAH23322.1]; TRITD_1Av1G221520 [VAH11237.1]; TRITD_1Av1G221520 [VAH11238.1]; TRITD_5Bv1G225510 [VAI38652.1]; TRITD_5Bv1G225520 [VAI38653.1]; TRITD_3Av1G152260 [VAH61978.1]; TRITD_5Av1G244930 [VAI25085.1]; TRITD_5Av1G244930 [VAI25084.1]; TRITD_5Av1G244930 [VAI25086.1]; TRITD_4Bv1G193670 [VAI10725.1]; TRITD_4Bv1G193670 [VAI10724.1]; TRITD_4Av1G258660 [VAH99704.1]; TRITD_1Bv1G194640 [VAH21795.1]; TRITD_3Bv1G134600 [VAH77796.1]; TRITD_1Bv1G194640 [VAH21794.1]; TRITD_7Av1G218630 [VAI78668.1]; TRITD_7Bv1G167090 [VAI90733.1]; TRITD_7Bv1G167370 [VAI90737.1]; TRITD_1Av1G205550 [VAH10018.1]; TRITD_7Bv1G167040 [VAI90727.1]; TRITD_7Av1G218060 [VAI78663.1]; TRITD_5Av1G244930 [VAI25083.1]; TRITD_3Bv1G272290 [VAH85861.1]; TRITD_7Bv1G167050 [VAI90729.1]; TRITD_4Av1G023460 [VAH88245.1]; TRITD_7Bv1G167050 [VAI90728.1]; TRITD_4Av1G221610 [VAH97503.1]; TRITD_4Bv1G147250 [VAI08290.1]; TRITD_1Bv1G194640 [VAH21796.1]; TRITD_5Bv1G238500 [VAI39574.1]; TRITD_2Av1G216980 [VAH34016.1]; TRITD_2Av1G216980 [VAH34017.1]; TRITD_3Av1G045840 [VAH58482.1]; TRITD_3Av1G045840 [VAH58483.1]; TRITD_4Av1G173880 [VAH94075.1]; TRITD_7Av1G218240 [VAI78664.1]; TRITD_3Av1G045860 [VAH58484.1]; TRITD_4Av1G173800 [VAH94073.1]; TRITD_3Bv1G053900 [VAH74152.1]; TRITD_2Av1G261370 [VAH36776.1]; TRITD_2Bv1G200760 [VAH50486.1]; TRITD_5Av1G226280 [VAI23774.1]; TRITD_4Bv1G029700 [VAI02767.1]; TRITD_4Bv1G147250 [VAI08291.1]; TRITD_3Bv1G053970 [VAH74154.1]; TRITD_5Av1G049320 [VAI14194.1]; TRITD_4Bv1G029700 [VAI02768.1]; TRITD_5Av1G049320 [VAI14196.1]; TRITD_4Bv1G029750 [VAI02770.1]; TRITD_3Av1G233570 [VAH67074.1]; TRITD_2Bv1G200760 [VAH50483.1]; TRITD_2Av1G239110 [VAH35240.1]; TRITD_5Bv1G045970 [VAI28515.1]; TRITD_3Bv1G222200 [VAH82899.1]; TRITD_2Bv1G224130 [VAH52095.1]; TRITD_2Bv1G200760 [VAH50484.1]; TRITD_2Bv1G200720 [VAH50480.1]; TRITD_2Bv1G200720 [VAH50481.1]; TRITD_2Av1G261370 [VAH36778.1]; TRITD_3Bv1G053900 [VAH74153.1]; TRITD_2Av1G239080 [VAH35237.1]; TRITD_2Av1G239080 [VAH35238.1]; TRITD_2Bv1G200760 [VAH50485.1]; TRITD_2Bv1G224330 [VAH52115.1]; TRITD_2Av1G261510 [VAH36818.1]; TRITD_4Av1G129270 [VAH92009.1]; TRITD_4Av1G129270 [VAH92008.1]; TRITD_5Bv1G228850 [VAI38880.1]; TRITD_4Bv1G073250 [VAI04911.1]; TRITD_4Bv1G073250 [VAI04912.1]; TRITD_4Bv1G073250 [VAI04909.1]; TRITD_5Av1G229330 [VAI24008.1]; TRITD_5Av1G049320 [VAI14195.1]; TRITD_5Bv1G045970 [VAI28516.1]; TRITD_5Av1G229330 [VAI24007.1]; TRITD_4Av1G129270 [VAH92006.1]; TRITD_5Av1G159430 [VAI18960.1]; TRITD_4Bv1G073250 [VAI04910.1]; TRITD_1Bv1G194470 [VAH21780.1]; TRITD_1Av1G205610 [VAH10031.1]; TRITD_1Av1G205620 [VAH10033.1]; TRITD_1Bv1G194490 [VAH21783.1]; TRITD_1Av1G205610 [VAH10032.1]; TRITD_3Bv1G005490 [VAH71027.1]; TRITD_3Av1G001560 [VAH55455.1]; TRITD_2Av1G261510 [VAH36817.1]; TRITD_1Bv1G194490 [VAH21782.1]; TRITD_3Av1G001560 [VAH55456.1]; TRITD_5Bv1G228850 [VAI38881.1]
GH29+CBMnc (6): TRITD_5Av1G178050 [VAI20003.1]; TRITD_5Bv1G167110 [VAI34784.1]; TRITD_5Av1G178050 [VAI20004.1]; TRITD_5Av1G178040 [VAI19995.1]; TRITD_2Bv1G201640 [VAH50533.1]; TRITD_2Bv1G201640 [VAH50534.1]
GH31 (64): TRITD_1Bv1G141600 [VAH18670.1]; TRITD_1Av1G154700 [VAH06889.1]; TRITD_1Av1G154700 [VAH06888.1]; TRITD_1Av1G154700 [VAH06887.1]; TRITD_1Bv1G141600 [VAH18666.1]; TRITD_1Bv1G141600 [VAH18667.1]; TRITD_1Bv1G141600 [VAH18668.1]; TRITD_1Bv1G141600 [VAH18669.1]; TRITD_1Bv1G141600 [VAH18665.1]; TRITD_1Bv1G141600 [VAH18664.1]; TRITD_1Bv1G141600 [VAH18662.1]; TRITD_1Av1G154700 [VAH06880.1]; TRITD_1Av1G154700 [VAH06886.1]; TRITD_1Av1G154700 [VAH06883.1]; TRITD_1Av1G154700 [VAH06884.1]; TRITD_1Av1G154700 [VAH06885.1]; TRITD_4Av1G023290 [VAH88243.1]; TRITD_4Bv1G147380 [VAI08297.1]; TRITD_4Bv1G147380 [VAI08298.1]; TRITD_4Av1G023290 [VAH88241.1]; TRITD_4Av1G023290 [VAH88239.1]; TRITD_4Av1G023290 [VAH88242.1]; TRITD_4Bv1G147380 [VAI08301.1]; TRITD_4Bv1G147380 [VAI08303.1]; TRITD_4Bv1G147380 [VAI08304.1]; TRITD_4Bv1G147380 [VAI08296.1]; TRITD_4Bv1G147380 [VAI08300.1]; TRITD_4Bv1G147380 [VAI08295.1]; TRITD_4Av1G023290 [VAH88244.1]; TRITD_4Av1G023290 [VAH88240.1]; TRITD_4Bv1G147380 [VAI08302.1]; TRITD_1Av1G154700 (fragment) [VAH06890.1]; TRITD_2Bv1G252540 [VAH54156.1]; TRITD_7Av1G246990 [VAI79981.1]; TRITD_7Av1G246990 [VAI79984.1]; TRITD_7Bv1G194970 [VAI92048.1]; TRITD_7Av1G246990 [VAI79980.1]; TRITD_7Av1G246990 [VAI79985.1]; TRITD_7Bv1G194970 [VAI92049.1]; TRITD_7Bv1G194970 [VAI92047.1]; TRITD_7Bv1G194970 [VAI92050.1]; TRITD_2Bv1G252540 [VAH54157.1]; TRITD_2Bv1G252540 [VAH54155.1]; TRITD_2Av1G284750 [VAH38739.1]; TRITD_2Av1G284750 [VAH38738.1]; TRITD_2Bv1G252730 [VAH54166.1]; TRITD_2Bv1G252730 [VAH54167.1]; TRITD_2Bv1G252540 [VAH54158.1]; TRITD_7Bv1G194970 [VAI92051.1]; TRITD_3Av1G009950 [VAH56070.1]; TRITD_3Bv1G010620 [VAH71503.1]; TRITD_2Av1G284990 [VAH38743.1]; TRITD_2Av1G284960 [VAH38742.1]; TRITD_2Av1G284960 [VAH38741.1]; TRITD_7Av1G246990 [VAI79986.1]; TRITD_4Av1G023290 [VAH88238.1]; TRITD_4Bv1G147380 [VAI08299.1]; TRITD_7Av1G246990 (fragment) [VAI79987.1]; TRITD_7Bv1G194970 (fragment) [VAI92052.1]; TRITD_3Bv1G092570 [VAH76008.1]; TRITD_3Bv1G092570 [VAH76007.1]; TRITD_3Av1G090130 [VAH60112.1]; TRITD_3Bv1G092570 [VAH76004.1]; TRITD_3Bv1G092570 (fragment) [VAH76009.1]
GH35 (98): TRITD_4Bv1G166940 [VAI09211.1]; TRITD_4Bv1G166940 [VAI09212.1]; TRITD_4Bv1G166940 [VAI09213.1]; TRITD_4Bv1G166940 [VAI09214.1]; TRITD_4Bv1G166940 [VAI09215.1]; TRITD_4Bv1G166940 [VAI09218.1]; TRITD_4Bv1G166940 [VAI09216.1]; TRITD_1Av1G204190 [VAH09870.1]; TRITD_1Av1G204190 [VAH09878.1]; TRITD_4Av1G007070 [VAH87337.1]; TRITD_1Av1G204190 [VAH09868.1]; TRITD_1Av1G204190 [VAH09877.1]; TRITD_4Av1G007070 [VAH87338.1]; TRITD_4Av1G007070 [VAH87339.1]; TRITD_4Av1G007070 [VAH87341.1]; TRITD_4Av1G007070 [VAH87342.1]; TRITD_4Av1G007070 [VAH87340.1]; TRITD_1Bv1G197380 [VAH21964.1]; TRITD_1Bv1G197380 [VAH21960.1]; TRITD_1Bv1G197380 [VAH21963.1]; TRITD_1Bv1G197380 [VAH21961.1]; TRITD_4Bv1G133750 [VAI07609.1]; TRITD_4Bv1G133750 [VAI07610.1]; TRITD_4Bv1G133750 [VAI07611.1]; TRITD_4Bv1G133750 [VAI07613.1]; TRITD_7Bv1G148220 [VAI89643.1]; TRITD_7Bv1G148220 [VAI89642.1]; TRITD_7Av1G197290 [VAI77664.1]; TRITD_4Av1G036560 [VAH88946.1]; TRITD_4Av1G036560 [VAH88951.1]; TRITD_4Av1G036560 [VAH88949.1]; TRITD_4Av1G036560 [VAH88952.1]; TRITD_4Bv1G166940 [VAI09217.1]; TRITD_3Av1G132540 [VAH61257.1]; TRITD_3Bv1G121660 [VAH77098.1]; TRITD_3Bv1G121660 [VAH77099.1]; TRITD_4Bv1G133750 [VAI07605.1]; TRITD_3Bv1G121660 [VAH77101.1]; TRITD_3Bv1G121660 [VAH77100.1]; TRITD_4Bv1G166940 [VAI09206.1]; TRITD_3Av1G132540 [VAH61259.1]; TRITD_3Av1G132540 [VAH61258.1]; TRITD_3Av1G132540 [VAH61260.1]; TRITD_3Av1G132540 [VAH61262.1]; TRITD_4Av1G007070 [VAH87332.1]; TRITD_1Av1G204190 [VAH09879.1]; TRITD_1Bv1G197380 [VAH21962.1]; TRITD_4Av1G036560 [VAH88945.1]; TRITD_3Bv1G121660 [VAH77096.1]; TRITD_7Av1G197290 [VAI77663.1]; TRITD_5Av1G109380 [VAI15941.1]; TRITD_5Av1G109380 [VAI15928.1]; TRITD_5Av1G109380 [VAI15927.1]; TRITD_5Av1G109380 [VAI15937.1]; TRITD_5Av1G109380 [VAI15931.1]; TRITD_5Av1G109380 [VAI15929.1]; TRITD_3Bv1G215640 [VAH82453.1]; TRITD_4Bv1G166940 [VAI09207.1]; TRITD_3Bv1G215650 [VAH82457.1]; TRITD_3Bv1G215640 [VAH82454.1]; TRITD_5Av1G185900 [VAI20530.1]; TRITD_3Bv1G215650 [VAH82460.1]; TRITD_3Bv1G215650 [VAH82461.1]; TRITD_3Bv1G215650 [VAH82462.1]; TRITD_3Bv1G215650 [VAH82463.1]; TRITD_3Av1G229450 [VAH66621.1]; TRITD_3Bv1G215650 [VAH82464.1]; TRITD_3Av1G229470 [VAH66624.1]; TRITD_3Bv1G215650 [VAH82466.1]; TRITD_3Bv1G215650 [VAH82465.1]; TRITD_3Av1G229470 [VAH66625.1]; TRITD_3Av1G229450 [VAH66622.1]; TRITD_3Av1G229470 [VAH66626.1]; TRITD_3Av1G229470 [VAH66627.1]; TRITD_5Bv1G175610 [VAI35225.1]; TRITD_1Av1G168140 [VAH07677.1]; TRITD_5Av1G109380 [VAI15934.1]; TRITD_1Av1G168140 [VAH07684.1]; TRITD_1Av1G168140 [VAH07683.1]; TRITD_1Bv1G154130 [VAH19457.1]; TRITD_1Bv1G154130 [VAH19455.1]; TRITD_1Bv1G154130 [VAH19456.1]; TRITD_5Av1G109380 [VAI15930.1]; TRITD_5Bv1G175610 [VAI35224.1]; TRITD_3Av1G229440 [VAH66616.1]; TRITD_3Av1G229440 [VAH66617.1]; TRITD_3Av1G229440 [VAH66613.1]; TRITD_1Bv1G005760 [VAH12448.1]; TRITD_1Bv1G005760 [VAH12447.1]; TRITD_3Av1G229440 [VAH66615.1]; TRITD_3Bv1G215450 [VAH82446.1]; TRITD_3Av1G229440 [VAH66612.1]; TRITD_7Bv1G085010 [VAI86863.1]; TRITD_3Bv1G215450 [VAH82448.1]; TRITD_1Bv1G154130 [VAH19454.1]; TRITD_1Av1G168140 [VAH07682.1]; TRITD_3Av1G229440 [VAH66614.1]; TRITD_3Bv1G215450 [VAH82447.1]
GH38 (58): TRITD_5Bv1G233790 [VAI39196.1]; TRITD_5Bv1G233790 [VAI39197.1]; TRITD_5Bv1G233790 [VAI39199.1]; TRITD_2Av1G256430 [VAH36410.1]; TRITD_2Av1G256430 [VAH36409.1]; TRITD_1Av1G033050 [VAH02125.1]; TRITD_1Av1G033050 [VAH02140.1]; TRITD_1Av1G033050 [VAH02139.1]; TRITD_1Av1G033050 [VAH02138.1]; TRITD_1Av1G033050 [VAH02136.1]; TRITD_5Av1G234090 [VAI24288.1]; TRITD_1Bv1G042460 [VAH14218.1]; TRITD_1Bv1G042460 [VAH14216.1]; TRITD_1Av1G033050 [VAH02137.1]; TRITD_1Bv1G042460 (fragment) [VAH14217.1]; TRITD_5Bv1G233790 [VAI39198.1]; TRITD_7Bv1G042770 [VAI84751.1]; TRITD_7Bv1G042770 [VAI84755.1]; TRITD_7Bv1G042770 [VAI84750.1]; TRITD_7Bv1G042770 [VAI84756.1]; TRITD_7Bv1G042770 [VAI84752.1]; TRITD_7Bv1G042770 [VAI84753.1]; TRITD_5Bv1G233790 (fragment) [VAI39195.1]; TRITD_1Av1G033050 (fragment) [VAH02128.1]; TRITD_1Bv1G042460 (fragment) [VAH14220.1]; TRITD_1Av1G033050 (fragment) [VAH02127.1]; TRITD_1Bv1G042460 (fragment) [VAH14219.1]; TRITD_5Bv1G233790 (fragment) [VAI39201.1]; TRITD_5Av1G234090 (fragment) [VAI24289.1]; TRITD_7Bv1G042770 [VAI84754.1]; TRITD_1Av1G033050 (fragment) [VAH02126.1]; TRITD_5Bv1G233790 (fragment) [VAI39200.1]; TRITD_1Bv1G042460 (fragment) [VAH14221.1]; TRITD_5Bv1G233790 (fragment) [VAI39189.1]; TRITD_5Av1G234090 (fragment) [VAI24287.1]; TRITD_7Bv1G042770 (fragment) [VAI84749.1]; TRITD_7Bv1G042770 (fragment) [VAI84748.1]; TRITD_5Bv1G233790 (fragment) [VAI39202.1]; TRITD_5Av1G234090 (fragment) [VAI24290.1]; TRITD_1Av1G033050 (fragment) [VAH02135.1]; TRITD_5Av1G234090 (fragment) [VAI24291.1]; TRITD_5Bv1G233790 (fragment) [VAI39190.1]; TRITD_2Av1G256430 (fragment) [VAH36408.1]; TRITD_1Av1G033050 (fragment) [VAH02134.1]; TRITD_5Av1G234090 (fragment) [VAI24292.1]; TRITD_2Av1G256430 (fragment) [VAH36411.1]; TRITD_5Bv1G233790 (fragment) [VAI39192.1]; TRITD_5Bv1G233790 (fragment) [VAI39191.1]; TRITD_1Av1G033050 (fragment) [VAH02133.1]; TRITD_1Av1G033050 (fragment) [VAH02129.1]; TRITD_1Bv1G042460 (fragment) [VAH14223.1]; TRITD_1Av1G033050 (fragment) [VAH02131.1]; TRITD_5Av1G234090 (fragment) [VAI24293.1]; TRITD_5Bv1G233790 (fragment) [VAI39193.1]; TRITD_2Av1G256430 (fragment) [VAH36412.1]; TRITD_1Av1G033050 (fragment) [VAH02130.1]; TRITD_1Bv1G042460 (fragment) [VAH14222.1]; TRITD_2Bv1G265660 (fragment) [VAH55071.1]
GH63 (26): TRITD_3Bv1G236900 [VAH83745.1]; TRITD_3Bv1G236900 [VAH83746.1]; TRITD_3Bv1G236900 [VAH83755.1]; TRITD_3Bv1G236900 [VAH83754.1]; TRITD_3Bv1G236900 [VAH83752.1]; TRITD_3Av1G245260 [VAH67836.1]; TRITD_3Av1G245260 [VAH67835.1]; TRITD_3Bv1G236900 [VAH83753.1]; TRITD_3Av1G262400 [VAH68854.1]; TRITD_3Bv1G236900 (fragment) [VAH83747.1]; TRITD_3Bv1G236900 (fragment) [VAH83748.1]; TRITD_3Av1G245260 (fragment) [VAH67838.1]; TRITD_3Av1G245260 (fragment) [VAH67831.1]; TRITD_3Av1G245260 (fragment) [VAH67839.1]; TRITD_3Av1G262400 (fragment) [VAH68855.1]; TRITD_3Av1G245260 (fragment) [VAH67837.1]; TRITD_3Bv1G236900 (fragment) [VAH83750.1]; TRITD_3Bv1G236900 (fragment) [VAH83749.1]; TRITD_3Av1G245260 (fragment) [VAH67833.1]; TRITD_3Av1G245260 (fragment) [VAH67832.1]; TRITD_3Bv1G236900 (fragment) [VAH83744.1]; TRITD_3Av1G245260 (fragment) [VAH67830.1]; TRITD_3Av1G245260 [VAH67830.1]; TRITD_3Bv1G236900 (fragment) [VAH83751.1]; TRITD_3Av1G245260 (fragment) [VAH67834.1]; TRITD_3Bv1G236900 (fragment) [VAH83756.1]
GH79 (9): TRITD_5Bv1G035620 [VAI28048.1]; TRITD_5Bv1G035620 [VAI28049.1]; TRITD_5Av1G038380 [VAI13720.1]; TRITD_5Av1G038380 [VAI13721.1]; TRITD_4Bv1G150920 [VAI08461.1]; TRITD_7Bv1G015440 [VAI83349.1]; TRITD_4Av1G020060 [VAH88081.1]; TRITD_2Av1G061430 [VAH28295.1]; TRITD_2Bv1G072210 [VAH44143.1]
GH95 (24): TRITD_4Bv1G152070 [VAI08551.1]; TRITD_5Av1G246640 [VAI25215.1]; TRITD_4Bv1G196030 [VAI10869.1]; TRITD_4Bv1G152070 [VAI08535.1]; TRITD_4Bv1G152070 [VAI08550.1]; TRITD_4Bv1G196030 [VAI10868.1]; TRITD_7Av1G210400 [VAI78365.1]; TRITD_7Av1G210400 [VAI78366.1]; TRITD_4Bv1G196030 [VAI10867.1]; TRITD_7Av1G210400 [VAI78368.1]; TRITD_7Av1G210400 [VAI78367.1]; TRITD_4Bv1G152070 [VAI08529.1]; TRITD_4Av1G018720 (fragment) [VAH88014.1]; TRITD_4Av1G018720 (fragment) [VAH88009.1]; TRITD_4Av1G018720 (fragment) [VAH88012.1]; TRITD_4Av1G018720 (fragment) [VAH87998.1]; TRITD_4Av1G018720 [VAH88013.1]; TRITD_4Bv1G152070 (fragment) [VAI08537.1]; TRITD_4Av1G018720 (fragment) [VAH88011.1]; TRITD_7Av1G210400 (fragment) [VAI78369.1]; TRITD_4Bv1G196030 (fragment) [VAI10866.1]; TRITD_4Av1G018720 (fragment) [VAH88010.1]; TRITD_4Av1G018720 (fragment) [VAH87999.1]; TRITD_4Bv1G152070 (fragment) [VAI08536.1]
GH123 (13): TRITD_2Bv1G077710 [VAH44409.1]; TRITD_2Av1G065380 [VAH28503.1]; TRITD_2Bv1G077710 [VAH44408.1]; TRITD_2Av1G065380 [VAH28504.1]; TRITD_2Bv1G077710 (fragment) [VAH44410.1]; TRITD_2Bv1G077710 (fragment) [VAH44411.1]; TRITD_2Av1G065380 (fragment) [VAH28502.1]; TRITD_2Bv1G077710 (fragment) [VAH44412.1]; TRITD_2Av1G065380 (fragment) [VAH28501.1]; TRITD_2Bv1G077710 (fragment) [VAH44413.1]; TRITD_2Av1G065380 (fragment) [VAH28499.1]; TRITD_2Av1G065380 (fragment) [VAH28500.1]; TRITD_2Av1G065380 (fragment) [VAH28505.1]
GH146 (10): TRITD_7Av1G217580 [VAI78654.1]; TRITD_7Av1G217570 [VAI78650.1]; TRITD_7Bv1G166750 (fragment) [VAI90724.1]; TRITD_7Av1G217580 (fragment) [VAI78656.1]; TRITD_7Av1G217570 (fragment) [VAI78652.1]; TRITD_7Av1G217570 (fragment) [VAI78653.1]; TRITD_7Av1G217570 (fragment) [VAI78651.1]; TRITD_7Bv1G166730 (fragment) [VAI90720.1]; TRITD_7Bv1G166730 (fragment) [VAI90721.1]; TRITD_7Bv1G166750 (fragment) [VAI90723.1]
GH188 (8): TRITD_7Bv1G116730 (fragment) [VAI88102.1]; TRITD_7Av1G157950 (fragment) [VAI76026.1]; TRITD_7Bv1G116730 (fragment) [VAI88104.1]; TRITD_7Av1G157950 [VAI76025.1]; TRITD_7Bv1G116730 [VAI88103.1]; TRITD_7Av1G157950 (fragment) [VAI76027.1]; TRITD_7Bv1G116730 (fragment) [VAI88101.1]; TRITD_7Av1G157950 (fragment) [VAI76024.1]
GT116 (57): TRITD_1Av1G198020 [VAH09379.1]; TRITD_1Av1G198020 [VAH09377.1]; TRITD_1Bv1G187420 [VAH21252.1]; TRITD_1Bv1G187420 [VAH21250.1]; TRITD_1Bv1G187420 [VAH21249.1]; TRITD_4Bv1G037450 [VAI03237.1]; TRITD_4Bv1G037450 [VAI03235.1]; TRITD_4Bv1G037450 [VAI03236.1]; TRITD_4Av1G169480 [VAH93890.1]; TRITD_1Av1G202990 [VAH09779.1]; TRITD_1Av1G202990 [VAH09777.1]; TRITD_1Av1G202990 [VAH09778.1]; TRITD_1Av1G202990 [VAH09776.1]; TRITD_1Av1G202990 [VAH09775.1]; TRITD_1Bv1G193310 [VAH21649.1]; TRITD_1Bv1G193310 [VAH21650.1]; TRITD_1Bv1G193310 [VAH21648.1]; TRITD_1Av1G202990 [VAH09780.1]; TRITD_4Av1G169480 [VAH93889.1]; TRITD_7Bv1G226530 [VAI93807.1]; TRITD_7Bv1G226530 [VAI93806.1]; TRITD_7Av1G274140 [VAI81596.1]; TRITD_7Av1G274140 [VAI81597.1]; TRITD_5Av1G208490 [VAI22382.1]; TRITD_5Av1G208490 [VAI22381.1]; TRITD_5Av1G208490 [VAI22383.1]; TRITD_5Bv1G204800 [VAI37179.1]; TRITD_5Bv1G204800 [VAI37180.1]; TRITD_3Av1G181250 [VAH63386.1]; TRITD_3Bv1G163750 [VAH79311.1]; TRITD_3Av1G181250 [VAH63387.1]; TRITD_3Bv1G163750 [VAH79312.1]; TRITD_1Av1G198020 (fragment) [VAH09378.1]; TRITD_1Bv1G187420 (fragment) [VAH21251.1]; TRITD_1Av1G202990 (fragment) [VAH09774.1]; TRITD_1Bv1G193310 (fragment) [VAH21651.1]; TRITD_5Av1G208490 (fragment) [VAI22380.1]; TRITD_5Bv1G204800 (fragment) [VAI37178.1]; TRITD_1Av1G198020 (fragment) [VAH09380.1]; TRITD_1Bv1G187420 (fragment) [VAH21253.1]; TRITD_3Av1G053630 (fragment) [VAH58898.1]; TRITD_4Bv1G037450 (fragment) [VAI03233.1]; TRITD_4Av1G169480 (fragment) [VAH93891.1]; TRITD_1Av1G198020 (fragment) [VAH09381.1]; TRITD_1Bv1G187420 (fragment) [VAH21254.1]; TRITD_1Bv1G193310 (fragment) [VAH21647.1]; TRITD_5Av1G208490 (fragment) [VAI22385.1]; TRITD_5Av1G208490 (fragment) [VAI22384.1]; TRITD_5Bv1G204800 (fragment) [VAI37181.1]; TRITD_3Bv1G062890 (fragment) [VAH74591.1]; TRITD_3Av1G053630 (fragment) [VAH58899.1]; TRITD_4Bv1G037450 (fragment) [VAI03234.1]; TRITD_3Bv1G163750 (fragment) [VAH79313.1]; TRITD_3Av1G181250 (fragment) [VAH63385.1]; TRITD_3Av1G181250 (fragment) [VAH63388.1]; TRITD_3Bv1G163750 (fragment) [VAH79310.1]; TRITD_3Bv1G163750 (fragment) [VAH79309.1]
CBM22+CBM22+GH10 (2): TRITD_4Av1G200650 [VAH95822.1]; TRITD_2Av1G034620 [VAH26841.1]
CBM22+GH10 (18): TRITD_2Bv1G043710 [VAH42618.1]; TRITD_3Bv1G011870 [VAH71577.1]; TRITD_3Bv1G011870 [VAH71579.1]; TRITD_3Bv1G011870 [VAH71578.1]; TRITD_3Av1G008780 [VAH56009.1]; TRITD_3Av1G008780 [VAH56010.1]; TRITD_3Av1G008780 [VAH56008.1]; TRITD_3Av1G008790 [VAH56013.1]; TRITD_5Av1G219840 [VAI23351.1]; TRITD_5Av1G219840 [VAI23350.1]; TRITD_5Av1G219840 [VAI23349.1]; TRITD_3Bv1G011840 [VAH71574.1]; TRITD_5Bv1G217510 [VAI38095.1]; TRITD_5Bv1G217510 [VAI38096.1]; TRITD_5Bv1G217510 [VAI38094.1]; TRITD_5Av1G219770 [VAI23345.1]; TRITD_5Av1G219770 [VAI23346.1]; TRITD_5Av1G219840 [VAI23352.1]
CBM48 (6): TRITD_4Bv1G199000 [VAI11087.1]; TRITD_5Av1G249420 [VAI25443.1]; TRITD_4Bv1G199000 (fragment) [VAI11089.1]; TRITD_5Av1G249420 (fragment) [VAI25444.1]; TRITD_4Bv1G199000 (fragment) [VAI11086.1]; TRITD_5Av1G249420 (fragment) [VAI25442.1]
CBM92 (2): TRITD_5Bv1G026910 (fragment) [VAI27555.1]; TRITD_5Bv1G026910 (fragment) [VAI27554.1]
CBM92+CBM92+CBM92+CBM92 (2): TRITD_1Bv1G008380 [VAH12682.1]; TRITD_1Bv1G008380 [VAH12679.1]
CBM92+CBM92+CBM92+CBM92+CBM92+GH5 (3): TRITD_1Bv1G008380 [VAH12683.1]; TRITD_1Bv1G008380 [VAH12684.1]; TRITD_1Bv1G008380 [VAH12686.1]
CBM92+CBM92+GH5 (1): TRITD_1Bv1G008380 [VAH12689.1]
CBM95+GT92 (5): TRITD_7Bv1G057370 [VAI85542.1]; TRITD_7Bv1G057370 [VAI85543.1]; TRITD_7Bv1G163940 (fragment) [VAI90561.1]; TRITD_7Av1G213020 (fragment) [VAI78452.1]; TRITD_7Bv1G163940 (fragment) [VAI90560.1]
CBMnc+CBM22+CBM22+GH10 (1): TRITD_2Bv1G043710 [VAH42617.1]
CBMnc+CBMnc+CBM22+CBM22+GH10 (17): TRITD_2Av1G034620 [VAH26840.1]; TRITD_2Av1G034620 [VAH26839.1]; TRITD_2Av1G034620 [VAH26836.1]; TRITD_2Av1G034620 [VAH26834.1]; TRITD_2Av1G034620 [VAH26835.1]; TRITD_2Av1G034620 [VAH26837.1]; TRITD_2Bv1G043710 [VAH42614.1]; TRITD_2Bv1G043710 [VAH42615.1]; TRITD_2Bv1G043710 [VAH42613.1]; TRITD_2Bv1G043710 [VAH42620.1]; TRITD_2Bv1G043710 [VAH42619.1]; TRITD_2Bv1G043710 [VAH42623.1]; TRITD_2Bv1G043710 [VAH42622.1]; TRITD_2Bv1G043710 [VAH42625.1]; TRITD_2Bv1G043710 [VAH42626.1]; TRITD_2Bv1G043710 [VAH42624.1]; TRITD_2Bv1G043710 [VAH42621.1]
CBMnc+CBMnc+CBMnc+CBM22+GH10 (2): TRITD_2Av1G034620 [VAH26838.1]; TRITD_2Bv1G043710 [VAH42616.1]
CBMnc+CBMnc+CBMnc+CBMnc+CBMnc+GH5 (1): TRITD_1Bv1G008380 [VAH12685.1]
CBMnc+CBMnc+GH5 (4): TRITD_1Av1G037520 [VAH02349.1]; TRITD_1Av1G037520 [VAH02348.1]; TRITD_1Av1G037520 [VAH02346.1]; TRITD_1Av1G037520 [VAH02350.1]
CBMnc+GH10 (28): TRITD_4Bv1G137880 [VAI07797.1]; TRITD_4Av1G031940 [VAH88724.1]; TRITD_4Av1G031940 [VAH88723.1]; TRITD_2Bv1G018690 [VAH41124.1]; TRITD_2Bv1G018690 [VAH41123.1]; TRITD_2Av1G013800 [VAH25311.1]; TRITD_2Av1G013800 [VAH25312.1]; TRITD_4Av1G016490 [VAH87864.1]; TRITD_4Av1G016490 [VAH87863.1]; TRITD_4Bv1G154600 [VAI08685.1]; TRITD_4Bv1G154600 [VAI08684.1]; TRITD_4Bv1G154700 [VAI08689.1]; TRITD_4Bv1G154700 [VAI08690.1]; TRITD_4Av1G016750 [VAH87869.1]; TRITD_4Av1G016750 [VAH87871.1]; TRITD_4Av1G016750 [VAH87870.1]; TRITD_1Av1G044600 [VAH02738.1]; TRITD_2Bv1G237590 [VAH53095.1]; TRITD_1Bv1G053810 [VAH14806.1]; TRITD_5Bv1G115300 [VAI31806.1]; TRITD_5Av1G136370 [VAI17603.1]; TRITD_5Av1G136410 [VAI17604.1]; TRITD_5Av1G136370 [VAI17602.1]; TRITD_5Av1G136410 [VAI17605.1]; TRITD_2Av1G289110 [VAH39086.1]; TRITD_2Bv1G258050 [VAH54520.1]; TRITD_3Av1G008790 (fragment) [VAH56012.1]; TRITD_3Bv1G011840 (fragment) [VAH71575.1]